1-deoxy-D-xylulose 5-phosphate biosynthesis in Pseudomonas guineae

Class: Metabolic intermediate biosynthesis. Proteins placed by automatic annotation (unreviewed entries).

Sub-pathway: 1-deoxy-D-xylulose 5-phosphate from D-glyceraldehyde 3-phosphate and pyruvate
Step 1 of 1: 1-deoxy-D-xylulose-5-phosphate synthase (EC 2.2.1.7). Genes: dxs (SAMN05216206_2948, A0A1I3LGM1)
  D-glyceraldehyde 3-phosphate + pyruvate + H(+) = 1-deoxy-D-xylulose 5-phosphate + CO2 [RHEA:12605]
